Organism: Pelagovum pacificum. Proteins placed by automatic annotation (unreviewed entries).

Member: apolipoprotein N-acyltransferase (EC 2.3.1.269). Genes: lnt (FHY64_09815, A0A5C5GI07)
  N-terminal S-1,2-diacyl-sn-glyceryl-L-cysteinyl-[lipoprotein] + a glycerophospholipid = N-acyl-S-1,2-diacyl-sn-glyceryl-L-cysteinyl-[lipoprotein] + a 2-acyl-sn-glycero-3-phospholipid + H(+) [RHEA:48228]

Pathway: lipoprotein biosynthesis (N-acyl transfer) (protein modification) in Pelagovum pacificum.
